AGORA2 Weissella koreensis KCTC 3621: Methionine and cysteine metabolism
Organism: Weissella koreensis KCTC 3621
3 reactions and 2 genes.

1. S-adenosylhomocysteine nucleosidase reversible, EC 3.2.2.9
   S-Adenosyl-L-homocysteine + Water <=> Adenine + S-Ribosyl-L-homocysteine  (cytosol)
   Genes: JC2156_RS02010 and JC2156_RS02010
   MetaNetX MNXR579

2. ribosylhomocysteinase, EC 4.4.1.21
   Water + S-Ribosyl-L-homocysteine => L-homocysteine + D-ribose  (cytosol)
   MetaNetX MNXR79499

3. Methionine Adenosyltransferase, EC 2.5.1.6
   ATP + Water + L-methionine => S-Adenosyl-L-methionine + hydrogenphosphate + Diphosphate  (cytosol)
   Genes: JC2156_RS07575
   Rhea 21083; KEGG R00177; MetaNetX MNXR101407